Viral life cycle - HIV-1 - Prunus persica (peach)
KEGG pathway pper03250
Organism: Prunus persica (peach) (Eukaryotes > Plants > Eudicots > Rose family)
Derived from the reference map by orthology, which does not show that the pathway is active here.
Class: Genetic Information Processing > Information processing in viruses

[Interactions and regulation (reference wiring, genes placed by orthology)]
- 18784407 [TRPO3]/18775977 [TRPO3] binds 18781000 [CPSF6_7]/18788875 [CPSF6_7].
- 18781000 [CPSF6_7]/18788875 [CPSF6_7] binds 18784407 [TRPO3]/18775977 [TRPO3].
- 18769795 [RAN]/18789050 [RAN]/18789797 [RAN] binds 18784577 [XPO1].

[Genes]
- 18782696: deoxynucleoside triphosphate triphosphohydrolase SAMHD1 homolog [K22544; EC 3.1.5.-]
- 18789682: deoxynucleoside triphosphate triphosphohydrolase SAMHD1 homolog isoform X1 [K22544; EC 3.1.5.-]
- 18793642: peptidyl-prolyl cis-trans isomerase Pin1 [K09578; EC 5.2.1.8]
- 18792474: chromatin structure-remodeling complex protein BSH isoform X3 [K11648]
- 18781000: uncharacterized protein LOC18781000 [K14398]
- 18788875: cleavage and polyadenylation specificity factor subunit 6 [K14398]
- 18784407: transportin MOS14 isoform X1 [K15436]
- 18775977: transportin MOS14 [K15436]
- 18782131: histone acetyltransferase HAC1 isoform X1 [K04498; EC 2.3.1.48]
- 18781631: histone acetyltransferase HAC12 [K04498; EC 2.3.1.48]
- 18767118: histone acetyltransferase GCN5 [K06062; EC 2.3.1.48]
- 18779472: cyclin-T1-3 isoform X3 [K15188]
- 109948942: cyclin-T1-3-like [K15188]
- 18791262: cyclin-T1-4 isoform X4 [K15188]
- 18793634: cyclin-T1-3 [K15188]
- 18783862: transcription elongation factor SPT4 homolog 1 [K15171]
- 18766870: putative transcription elongation factor SPT5 homolog 1 isoform X1 [K15172]
- 18787073: putative transcription elongation factor SPT5 homolog 1 [K15172]
- 18784577: protein EXPORTIN 1A [K14290]
- 18769795: GTP-binding nuclear protein Ran-3 [K07936]
- 18789050: GTP-binding nuclear protein Ran-3 [K07936]
- 18789797: GTP-binding nuclear protein Ran-3 [K07936]
- 18787617: protein ELC-like [K12183]
- 18768099: protein ELC [K12183]
- 18780315: vacuolar protein sorting-associated protein 20 homolog 2 [K12195]
- 18769137: vacuolar protein sorting-associated protein 32 homolog 2 [K12194]
- 18788801: vacuolar protein sorting-associated protein 32 homolog 2 [K12194]
- 18789216: ALG-2 interacting protein X [K12200]
- 18773640: protein SUPPRESSOR OF K(+) TRANSPORT GROWTH DEFECT 1 [K12196]
